UMP biosynthesis via salvage pathway in Mus musculus

Class: Pyrimidine metabolism. Proteins placed by automatic annotation (unreviewed entries).

Sub-pathway: UMP from uridine
Step 1 of 1: uridine/cytidine kinase (EC 2.7.1.48). Genes: Uckl1 (B7ZCR1), Uck1 (F7CBX2), Uck2 (A0A0A6YXG9)
  uridine + ATP = UMP + ADP + H(+) [RHEA:16825]
  cytidine + ATP = CMP + ADP + H(+) [RHEA:24674]
Step 1 of 1: uridine/cytidine kinase (EC 2.7.1.48). Genes: Uck1 (A2AN37), Uckl1 (F6V4H6), Uck2 (Q543C2)
  cytidine + ATP = CMP + ADP + H(+) [RHEA:24674]
  uridine + ATP = UMP + ADP + H(+) [RHEA:16825]

Sub-pathway: uracil from uridine (phosphorylase route)
Step 1 of 1: uridine phosphorylase (EC 2.4.2.3); pyrimidine-nucleoside phosphorylase (EC 2.4.2.2). Genes: Upp2 (A2APN2)
  uridine + phosphate = alpha-D-ribose 1-phosphate + uracil [RHEA:24388]
Step 1 of 1: uridine phosphorylase (EC 2.4.2.3); pyrimidine-nucleoside phosphorylase (EC 2.4.2.2). Genes: Upp2 (Q3UEN1), Upp1 (Q5SUC8)
  uridine + phosphate = alpha-D-ribose 1-phosphate + uracil [RHEA:24388]
  2'-deoxyuridine + phosphate = 2-deoxy-alpha-D-ribose 1-phosphate + uracil [RHEA:22824]

Not placed at a step:
Other members. Genes: Upp2 (F8WIL3)
